One subsystem of EMBL GEMs Hymenobacter mucosus DSM 28041, a genome-scale metabolic model of Hymenobacter mucosus DSM 28041: 7 reactions and 8 genes.
The model file names no subsystems; reactions are grouped by the subsystem or pathway that their identifiers have in BiGG, VMH, KEGG or MetaCyc, so a group may be only a fragment of its pathway.

1. Glutaminase, EC 6.3.5.5
   L-Glutamine + H2O -> L-Glutamate + Ammonium  (periplasm)
   Genes: WP_089331758.1

2. Glutamine synthetase, EC 6.3.1.2
   ATP + L-Glutamate + Ammonium -> ADP + L-Glutamine + H+ + Phosphate  (cytosol)
   Genes: WP_089331256.1

3. Glutaminase, EC 6.3.5.5
   L-Glutamine + H2O -> L-Glutamate + Ammonium  (cytosol)
   Genes: WP_089331249.1

4. Glutamate Decarboxylase, EC 4.1.1.15
   L-Glutamate + H+ -> 4-Aminobutanoate + CO2  (cytosol)
   Genes: WP_045688932.1

5. Glutamate dehydrogenase  NAD, EC 1.4.1.4
   L-Glutamate + H2O + Nicotinamide adenine dinucleotide -> 2-Oxoglutarate + H+ + Nicotinamide adenine dinucleotide - reduced + Ammonium  (cytosol)
   Genes: WP_045688652.1

6. Glutamate dehydrogenase (NADP), EC 1.4.1.4
   L-Glutamate + H2O + Nicotinamide adenine dinucleotide phosphate <-> 2-Oxoglutarate + H+ + Nicotinamide adenine dinucleotide phosphate - reduced + Ammonium  (cytosol)
   Genes: WP_045688652.1 or WP_089333187.1

7. Glutamate synthase (NADPH), EC 1.4.1.13
   2-Oxoglutarate + L-Glutamine + H+ + Nicotinamide adenine dinucleotide phosphate - reduced -> 2 L-Glutamate + Nicotinamide adenine dinucleotide phosphate  (cytosol)
   Genes: WP_089331951.1 and WP_089331952.1

Genes: WP_089331256.1, WP_045688932.1, WP_045688652.1, WP_089333187.1, WP_089331249.1, WP_089331758.1, WP_089331951.1, WP_089331952.1

Subsystem: Glutamate metabolism